Regulon: L484_008002 targets
Species: Morus notabilis
Database: PlantRegMap
Method: promoter motif matches that lie in conserved elements or pass the FunTFBS conservation filter

Targets with a functional binding site (FunTFBS) (4):
L484_011122, L484_014517, L484_024951, L484_027747

Targets with a motif in a conserved element (101):
hypothetical L484_000833 L484_001060 L484_001391 L484_001568 L484_001581 L484_001684 L484_001773 L484_001777 L484_001795 L484_002082 L484_002552 L484_002899 L484_003233 L484_003908 L484_003909 L484_003910 L484_004006 L484_004483 L484_004484 L484_004515 L484_004516 L484_004876 L484_005307 L484_005734
L484_006407 L484_006497 L484_006614 L484_006701 L484_006844 L484_007509 L484_007512 L484_007514 L484_007672 L484_007804 L484_007833 L484_008220 L484_008242 L484_008243 L484_008626 L484_008703 L484_009861 L484_009879 L484_010130 L484_010180 L484_010200 L484_010598 L484_011479 L484_011678 L484_011928
L484_012067 L484_012366 L484_012504 L484_013082 L484_013195 L484_013258 L484_013712 L484_014437 L484_014615 L484_015127 L484_015418 L484_015442 L484_015592 L484_015904 L484_017317 L484_017384 L484_019504 L484_019681 L484_019843 L484_019938 L484_020151 L484_020181 L484_020982 L484_022065 L484_022483
L484_022764 L484_022798 L484_022852 L484_022926 L484_023255 L484_024136 L484_024348 L484_024440 L484_024574 L484_024685 L484_024688 L484_025082 L484_025188 L484_025291 L484_025766 L484_025958 L484_026193 L484_026529 L484_026644 L484_027262 L484_027465 L484_027477 L484_027653 L484_027942 Polyubiquitin
Valine--tRNA
